MapMan bin: RNA biosynthesis > RNA polymerase I-dependent transcription
Species: Erigeron canadensis
Database: MapMan bin assignment (PLAZA 5.0)
Identifier: 15.2
Parent bin: RNA biosynthesis
Child terms with annotated genes: RNA biosynthesis > RNA polymerase I-dependent transcription > basal transcription factor (TFIa/RRN3) (1); RNA biosynthesis > RNA polymerase I-dependent transcription > transcription initiation factor (BRP1) (1); RNA biosynthesis > RNA polymerase I-dependent transcription > transcription initiation factor (CCG/MEE12) (2); RNA biosynthesis > RNA polymerase I-dependent transcription > CCG-interacting transcriptional regulator (CBP) (2); RNA biosynthesis > RNA polymerase I-dependent transcription > TFIf basal transcription factor heterodimer (2); RNA biosynthesis > RNA polymerase I-dependent transcription > transcription termination factor (TTF1) (2)

RNA biosynthesis > RNA polymerase I-dependent transcription > basal transcription factor (TFIa/RRN3) (1):
- ECA233G1070

RNA biosynthesis > RNA polymerase I-dependent transcription > transcription initiation factor (BRP1) (1):
- ECA232G4265

RNA biosynthesis > RNA polymerase I-dependent transcription > transcription initiation factor (CCG/MEE12) (2):
ECA248G0899 ECA234G0637

RNA biosynthesis > RNA polymerase I-dependent transcription > CCG-interacting transcriptional regulator (CBP) (2):
ECA234G3259, ECA236G2218

RNA biosynthesis > RNA polymerase I-dependent transcription > TFIf basal transcription factor heterodimer (2):
ECA234G4408, ECA238G4295

RNA biosynthesis > RNA polymerase I-dependent transcription > transcription termination factor (TTF1) (2):
- ECA233G3624
- ECA236G3716
